# C5-Branched dibasic acid metabolism - Ahaetulla prasina (Asian vine snake)
KEGG pathway apri00660
Organism: Ahaetulla prasina (Asian vine snake) (Eukaryotes > Animals > Reptiles > Squamata)
Genes are placed on KEGG's reference pathway by orthology. The organism may not use every step.
Class: Metabolism > Carbohydrate metabolism

[Reactions]
cis-Aconitate => Itaconate. cis-Aconitate <=> Itaconate + CO2 (R02243, EC 4.1.1.6). Catalysed by aconitate decarboxylase: ACOD1 (131199617).
(3S)-Citramalyl-CoA <=> Pyruvate. (3S)-Citramalyl-CoA <=> Acetyl-CoA + Pyruvate (R00237, EC 4.1.3.25). Catalysed by (S)-citramalyl-CoA lyase: CLYBL (131199698).
